Organism: Gandjariella thermophila. Proteins placed by automatic annotation (unreviewed entries).

Sub-pathway: iminoaspartate from L-aspartate (oxidase route)
Step 1 of 1: L-aspartate oxidase (EC 1.4.3.16). Genes: nadB (GTS_44180, A0A4D4J7L4)
  L-aspartate + O2 = iminosuccinate + H2O2 [RHEA:25876]

Sub-pathway: nicotinate D-ribonucleotide from nicotinate
Step 1 of 1: nicotinate phosphoribosyltransferase (EC 6.3.4.21). Genes: pncB (GTS_49580, A0A4D4J923)
  5-phospho-alpha-D-ribose 1-diphosphate + nicotinate + ATP + H2O = nicotinate beta-D-ribonucleotide + ADP + phosphate + diphosphate [RHEA:36163]

Sub-pathway: quinolinate from L-kynurenine
Step 2 of 3: kynureninase (EC 3.7.1.3). Genes: kynU (GTS_41070, A0A4D4JA78)
  3-hydroxy-L-kynurenine + H2O = 3-hydroxyanthranilate + L-alanine + H(+) [RHEA:25143]
  L-kynurenine + H2O = anthranilate + L-alanine + H(+) [RHEA:16813]

Sub-pathway: quinolinate from iminoaspartate
Step 1 of 1: quinolinate synthase (EC 2.5.1.72). Genes: nadA (GTS_44190, A0A4D4JEJ7)
  iminosuccinate + dihydroxyacetone phosphate = quinolinate + phosphate + 2 H2O + H(+) [RHEA:25888]

Sub-pathway: nicotinate D-ribonucleotide from quinolinate
Step 1 of 1: nicotinate-nucleotide diphosphorylase (carboxylating) (EC 2.4.2.19). Genes: nadC (GTS_44170, A0A4D4JB47)
  nicotinate beta-D-ribonucleotide + CO2 + diphosphate = quinolinate + 5-phospho-alpha-D-ribose 1-diphosphate + 2 H(+) [RHEA:12733]

Sub-pathway: deamido-NAD(+) from nicotinate D-ribonucleotide
Step 1 of 1: nicotinate-nucleotide adenylyltransferase (EC 2.7.7.18). Genes: nadD (GTS_30930, A0A4D4J8X0)
  nicotinate beta-D-ribonucleotide + ATP + H(+) = deamido-NAD(+) + diphosphate [RHEA:22860]

Sub-pathway: NAD(+) from deamido-NAD(+) (L-Gln route)
Step 1 of 1: NAD(+) synthase (glutamine-hydrolyzing) (EC 6.3.5.1). Genes: nadE (GTS_54010, A0A4D4JGJ7)
  deamido-NAD(+) + L-glutamine + ATP + H2O = L-glutamate + AMP + diphosphate + NAD(+) + H(+) [RHEA:24384]

Pathway: NAD(+) biosynthesis (cofactor biosynthesis) in Gandjariella thermophila.
